One subsystem of EMBL GEMs Nitrosomonas marina Nm22, a genome-scale metabolic model of Nitrosomonas marina Nm22: 12 reactions and 13 genes.
The model file names no subsystems; reactions are grouped by the subsystem or pathway that their identifiers have in BiGG, VMH, KEGG or MetaCyc, so a group may be only a fragment of its pathway.

- L-Aspartate 4-semialdehyde + NADP+ + Phosphate <-> 4-Phospho-L-aspartate + H+ + NADPH in the cytosol. Aspartate-semialdehyde dehydrogenase (EC 1.2.1.11), encoded by WP_090630489.1.
- L-Aspartate + ATP <-> 4-Phospho-L-aspartate + ADP in the cytosol. Aspartate kinase (EC 2.7.2.4), encoded by WP_090634215.1.
- L-Allo-threonine + NADP+ <-> L-2-Amino-3-oxobutanoate + H+ + NADPH in the cytosol. L-allo-threonine dehydrogenase (EC 1.1.1.381), encoded by WP_090627386.1.
- L-Aspartate 4-semialdehyde + Pyruvate -> 2,3-Dihydrodipicolinate + H+ + 2 H2O in the cytosol. Dihydrodipicolinate synthase, encoded by WP_090626794.1.
- 2,3-Dihydrodipicolinate + H+ + NADPH -> NADP+ + 2,3,4,5-Tetrahydrodipicolinate in the cytosol. Dihydrodipicolinate reductase (NADPH) (EC 1.3.1.26), encoded by WP_090630504.1.
- H2O + Succinyl-CoA + 2,3,4,5-Tetrahydrodipicolinate -> CoA + N-Succinyl-2-L-amino-6-oxoheptanedioate in the cytosol. Tetrahydrodipicolinate succinylase (EC 2.3.1.117), encoded by WP_090626818.1.
- 2-Oxoglutarate + N-Succinyl-LL-2,6-diaminoheptanedioate <-> L-Glutamate + N-Succinyl-2-L-amino-6-oxoheptanedioate in the cytosol. Succinyldiaminopimelate transaminase (EC 2.6.1.17), encoded by WP_090626816.1.
- ATP + L-Homoserine -> ADP + H+ + O-Phospho-L-homoserine in the cytosol. Homoserine kinase (EC 2.7.1.39), encoded by WP_090630287.1.
- H2O + O-Phospho-L-homoserine -> Phosphate + L-Threonine in the cytosol. Threonine synthase (EC 4.2.3.1), encoded by WP_090628465.1.
- H2O + N-Succinyl-LL-2,6-diaminoheptanedioate -> LL-2,6-Diaminoheptanedioate + Succinate in the cytosol. Succinyl-diaminopimelate desuccinylase (EC 3.5.1.18), encoded by WP_090632865.1.
- LL-2,6-Diaminoheptanedioate <-> Meso-2,6-Diaminoheptanedioate in the cytosol. Diaminopimelate epimerase (EC 5.1.1.7), encoded by WP_090631701.1.
- Meso-2,6-Diaminoheptanedioate + H+ -> CO2 + L-Lysine in the cytosol. Diaminopimelate decarboxylase (EC 4.1.1.20), encoded by WP_090632167.1 or WP_090633958.1.

Subsystem: Threonine and Lysine Metabolism